Organism: Aspergillus oryzae RIB40. Proteins placed by automatic annotation (unreviewed entries).

Member: D-glycero-beta-D-manno-heptose 1-phosphate adenylyltransferase (EC 2.7.7.70). Genes: AO090011000453 (Q2U0G1)
  D-glycero-beta-D-manno-heptose 1-phosphate + ATP + H(+) = ADP-D-glycero-beta-D-manno-heptose + diphosphate [RHEA:27465]

Pathway: LPS core biosynthesis (bacterial outer membrane biogenesis) in Aspergillus oryzae RIB40.
